Organism: Roseobacter denitrificans OCh 114. Proteins placed by automatic annotation (unreviewed entries).

Member: 3-hydroxyisobutyrate dehydrogenase (EC 1.1.1.31). Genes: mmsB (RD1_2991, Q164T3)
  3-hydroxy-2-methylpropanoate + NAD(+) = 2-methyl-3-oxopropanoate + NADH + H(+) [RHEA:17681]

Pathway: L-valine degradation (amino-acid degradation) in Roseobacter denitrificans OCh 114.
